Pyruvate metabolism in Bacteroides xylanisolvens ERR2221366
Subsystem of AGORA2 Bacteroides xylanisolvens ERR2221366, a genome-scale metabolic model of Bacteroides xylanisolvens ERR2221366, version 2.01. It holds 15 reactions and 17 genes.

reaction | equation | compartment | EC | gene rule | PMID
ACTD: acetoin dehydrogenase | (R)-Acetoin + NAD+ → Diacetyl + H+ + NADH | cytosol | 1.1.1.5 | ERR2221366.contigs.RAST.CDS.4075 | -
ALCD19: alcohol dehydrogenase (glycerol) | D-Glyceraldehyde + H+ + NADH ⇌ Glycerol + NAD+ | cytosol | 1.1.1.1 | ERR2221366.contigs.RAST.CDS.2437 | -
ALCD4: alcohol dehydrogenase (butanol) | butanol + NAD+ ⇌ Butanal + H+ + NADH | cytosol | 1.1.1.- | unknown gene and ERR2221366.contigs.RAST.CDS.3413 | -
D_LACD: D-Lactate dehydrogenase irreversible | 2 Ferricytochrome c + D-lactate → 2 Ferrocytochrome C + 2 H+ + Pyruvate | cytosol | 1.1.2.4, 1.1.2.5 | ERR2221366.contigs.RAST.CDS.4279 or ERR2221366.contigs.RAST.CDS.326 | -
LDH_D: D-Lactate Dehydrogenase | D-lactate + NAD+ ⇌ H+ + NADH + Pyruvate | cytosol | 1.1.1.28 | ERR2221366.contigs.RAST.CDS.4279 or ERR2221366.contigs.RAST.CDS.326 | -
PFL: pyruvate formate lyase | CoA + Pyruvate → Acetyl-CoA + Formate | cytosol | 2.3.1.54 | ERR2221366.contigs.RAST.CDS.5018 or (ERR2221366.contigs.RAST.CDS.5019 or ERR2221366.contigs.RAST.CDS.452) | -
ACCOACL: Acetyl-CoA:carbon-dioxide ligase (ADP-forming) | Acetyl-CoA + Carboxybiotin-carboxyl-carrier protein → Holocarboxylase (biotin covalent bound to Lys residue of apoC) + Malonyl-CoA | cytosol | 6.4.1.2 | (ERR2221366.contigs.RAST.CDS.1762 or ERR2221366.contigs.RAST.CDS.2253) and (ERR2221366.contigs.RAST.CDS.2253 or ERR2221366.contigs.RAST.CDS.1762) | -
POR4: Pyruvate-flavodoxin oxidoreductase (EC 1.2.7.-) | Acetyl-CoA + CO2 + Reduced ferredoxin ⇌ CoA + Oxidized ferredoxin + H+ + Pyruvate | cytosol | 1.2.7.1 | ERR2221366.contigs.RAST.CDS.1841 | -
POX: pyruvate oxidase | H2O + Pyruvate + Ubiquinone-8 → Acetate + CO2 + Ubiquinol-8 | cytosol | 1.2.2.2 | ERR2221366.contigs.RAST.CDS.1888 | -
ACKr: acetate kinase | Acetate + ATP ⇌ Acetyl phosphate + ADP | cytosol | 2.7.2.1 | ERR2221366.contigs.RAST.CDS.4060 | -
PTAr: phosphotransacetylase | Acetyl-CoA + phosphate ⇌ Acetyl phosphate + CoA | cytosol | 2.3.1.8 | ERR2221366.contigs.RAST.CDS.4059 | -
LDH_D2: D-lactate dehydrogenase | D-lactate + Ubiquinone-8 → Pyruvate + Ubiquinol-8 | cytosol | 1.1.2.4 | ERR2221366.contigs.RAST.CDS.4279 or ERR2221366.contigs.RAST.CDS.326 | -
ME2: Malic Enzyme (NADP) | L-malate + NADP+ → CO2 + NADPH + Pyruvate | cytosol | 1.1.1.40 | ERR2221366.contigs.RAST.CDS.1351 | -
MGSA: Methylglyoxal Synthase | Dihydroxyacetone phosphate → methylglyoxal + phosphate | cytosol | 4.2.3.3 | ERR2221366.contigs.RAST.CDS.3197 | -
LGTHL: Lactoylglutathione Lyase | Reduced glutathione + methylglyoxal → (R)-S-lactoylglutathionate(1-) | cytosol | 4.4.1.5 | ERR2221366.contigs.RAST.CDS.321 | -